AGORA2 Proteus vulgaris FDAARGOS 366: Transport, periplasmatic (part 2 of 2)
Organism: Proteus vulgaris FDAARGOS 366
297 reactions.
Reactions are grouped by the subsystem they have in other AGORA2 strains.

147. Glycyl-L-methionine transport via ABC system, periplasmatic
   ATP [cytoplasm] + Glycyl-L-methionine [periplasm] + Water [cytoplasm] → ADP [cytoplasm] + Glycyl-L-methionine [cytoplasm] + proton [cytoplasm] + hydrogenphosphate [cytoplasm]

148. Glycylphenylalanine diffusion extracellular to periplasm
   Glycylphenylalanine [extracellular] ⇌ Glycylphenylalanine [periplasm]

149. Glycyl-L-phenylalanine transport via ABC system, periplasmatic
   ATP [cytoplasm] + Glycylphenylalanine [periplasm] + Water [cytoplasm] → ADP [cytoplasm] + Glycylphenylalanine [cytoplasm] + proton [cytoplasm] + hydrogenphosphate [cytoplasm]

150. Glycylproline diffusion extracellular to periplasm
   Glycylproline [extracellular] ⇌ Glycylproline [periplasm]

151. Glycyl-L-proline transport via ABC system, periplasmatic
   ATP [cytoplasm] + Glycylproline [periplasm] + Water [cytoplasm] → ADP [cytoplasm] + Glycylproline [cytoplasm] + proton [cytoplasm] + hydrogenphosphate [cytoplasm]

152. Glycyl-L-tyrosine diffusion extracellular to periplasm
   Glycyl-L-tyrosine [extracellular] ⇌ Glycyl-L-tyrosine [periplasm]

153. Glycyl-L-tyrosine transport via ABC system, periplasmatic
   ATP [cytoplasm] + Glycyl-L-tyrosine [periplasm] + Water [cytoplasm] → ADP [cytoplasm] + Glycyl-L-tyrosine [cytoplasm] + proton [cytoplasm] + hydrogenphosphate [cytoplasm]

154. Glycine diffusion extracellular to periplasm
   Glycine [extracellular] ⇌ Glycine [periplasm]

155. Glycine Reversible Transport via Proton Symport, periplasmatic
   Glycine [periplasm] + proton [periplasm] ⇌ Glycine [cytoplasm] + proton [cytoplasm]

156. Guanosine diffusion extracellular to periplasm
   Guanosine [extracellular] ⇌ Guanosine [periplasm]

157. Guanosine Transport in via Proton Symport Reversible, periplasmatic
   Guanosine [periplasm] + proton [periplasm] ⇌ Guanosine [cytoplasm] + proton [cytoplasm]

158. Water diffusion extracellular to periplasm
   Water [extracellular] ⇌ Water [periplasm]

159. H2O Transport via Diffusion, periplasmatic
   Water [periplasm] ⇌ Water [cytoplasm]

160. Hydrogen sulfide diffusion extracellular to periplasm
   Hydrogen sulfide [extracellular] ⇌ Hydrogen sulfide [periplasm]

161. h2s transport (diffusion), periplasmatic
   Hydrogen sulfide [periplasm] ⇌ Hydrogen sulfide [cytoplasm]

162. Hexadecanoate (n-C16:0) diffusion extracellular to periplasm
   Hexadecanoate (n-C16:0) [extracellular] ⇌ Hexadecanoate (n-C16:0) [periplasm]

163. Hexadecanoate transport via proton symport, periplasmatic
   proton [periplasm] + Hexadecanoate (n-C16:0) [periplasm] → proton [cytoplasm] + Hexadecanoate (n-C16:0) [cytoplasm]

164. Mercury (Hg+2) ABC transporter, periplasmatic
   ATP [cytoplasm] + Water [cytoplasm] + Hg2+ [cytoplasm] → ADP [cytoplasm] + proton [cytoplasm] + Hg2+ [periplasm] + hydrogenphosphate [cytoplasm]

165. Hg2+ diffusion extracellular to periplasm
   Hg2+ [extracellular] ⇌ Hg2+ [periplasm]

166. Hypoxanthine diffusion extracellular to periplasm
   Hypoxanthine [extracellular] ⇌ Hypoxanthine [periplasm]

167. Hypoxanthine transport irreversible, periplasmatic
   Hypoxanthine [periplasm] → Hypoxanthine [cytoplasm]

168. proton diffusion extracellular to periplasm
   proton [extracellular] ⇌ proton [periplasm]

169. L-isoleucine diffusion extracellular to periplasm
   L-isoleucine [extracellular] ⇌ L-isoleucine [periplasm]

170. L-isoleucine reversible transport via proton symport, periplasmatic
   proton [periplasm] + L-isoleucine [periplasm] ⇌ proton [cytoplasm] + L-isoleucine [cytoplasm]

171. Indole diffusion extracellular to periplasm
   Indole [extracellular] ⇌ Indole [periplasm]

172. Indole transport via proton symport, reversible, periplasmatic
   proton [periplasm] + Indole [periplasm] ⇌ proton [cytoplasm] + Indole [cytoplasm]

173. Inosine diffusion extracellular to periplasm
   Inosine [extracellular] ⇌ Inosine [periplasm]

174. Inosine Transport in via Proton Symport, Reversible, periplasmatic
   proton [periplasm] + Inosine [periplasm] ⇌ proton [cytoplasm] + Inosine [cytoplasm]

175. D-lactate diffusion extracellular to periplasm
   D-lactate [extracellular] ⇌ D-lactate [periplasm]

176. D-Lactate Transport via Proton Symport, periplasmatic
   proton [periplasm] + D-lactate [periplasm] ⇌ proton [cytoplasm] + D-lactate [cytoplasm]

177. L-lactate diffusion extracellular to periplasm
   L-lactate [extracellular] ⇌ L-lactate [periplasm]

178. L-Lactate Reversible Transport via Proton Symport, periplasmatic
   proton [periplasm] + L-lactate [periplasm] ⇌ proton [cytoplasm] + L-lactate [cytoplasm]

179. L-leucine diffusion extracellular to periplasm
   L-leucine [extracellular] ⇌ L-leucine [periplasm]

180. L-leucine reversible transport via proton symport, periplasmatic
   proton [periplasm] + L-leucine [periplasm] ⇌ proton [cytoplasm] + L-leucine [cytoplasm]

181. L-lysine diffusion extracellular to periplasm
   L-lysine [extracellular] ⇌ L-lysine [periplasm]

182. L-lysine reversible transport via proton symport, periplasmatic
   proton [periplasm] + L-lysine [periplasm] ⇌ proton [cytoplasm] + L-lysine [cytoplasm]

183. L-lysine transport out via proton antiport (cytoplasm to extracellular), periplasmatic
   proton [periplasm] + L-lysine [cytoplasm] → proton [cytoplasm] + L-lysine [periplasm]

184. Maltose diffusion extracellular to periplasm
   Maltose [extracellular] ⇌ Maltose [periplasm]

185. maltose transport via ABC system, periplasmatic, EC 3.6.3.19
   ATP [cytoplasm] + Water [cytoplasm] + Maltose [periplasm] → ADP [cytoplasm] + proton [cytoplasm] + Maltose [cytoplasm] + hydrogenphosphate [cytoplasm]

186. maltose transport via PEP:Pyr PTS, periplasmatic
   Maltose [periplasm] + Phosphoenolpyruvate [cytoplasm] → Maltose 6-phosphate [cytoplasm] + Pyruvate [cytoplasm]

187. (S)-malate(2-) diffusion extracellular to periplasm
   L-malate [extracellular] ⇌ L-malate [periplasm]

188. na1[c]/malate symporter, periplasmatic
   L-malate [periplasm] + Sodium [periplasm] ⇌ L-malate [cytoplasm] + Sodium [cytoplasm]

189. L-malate reversible transport via proton symport, periplasmatic
   proton [periplasm] + L-malate [periplasm] ⇌ proton [cytoplasm] + L-malate [cytoplasm]

190. Malate transport via proton symport (2 H), periplasmatic
   2 proton [periplasm] + L-malate [periplasm] → 2 proton [cytoplasm] + L-malate [cytoplasm]

191. D-Mannose diffusion extracellular to periplasm
   D-Mannose [extracellular] ⇌ D-Mannose [periplasm]

192. D-mannose transport via PEP:Pyr PTS, periplasmatic
   D-Mannose [periplasm] + Phosphoenolpyruvate [cytoplasm] → D-Mannose 6-phosphate [cytoplasm] + Pyruvate [cytoplasm]

193. L-methionyl-L-alanine diffusion extracellular to periplasm
   L-methionyl-L-alanine [extracellular] ⇌ L-methionyl-L-alanine [periplasm]

194. L-methionyl-L-alanine transport via ABC system, periplasmatic
   ATP [cytoplasm] + Water [cytoplasm] + L-methionyl-L-alanine [periplasm] → ADP [cytoplasm] + proton [cytoplasm] + L-methionyl-L-alanine [cytoplasm] + hydrogenphosphate [cytoplasm]

195. L-methionine-R-sulfoxide diffusion extracellular to periplasm
   L-methionine-R-sulfoxide [extracellular] ⇌ L-methionine-R-sulfoxide [periplasm]

196. L-methionine R-oxide transport via ABC system, periplasmatic
   ATP [cytoplasm] + Water [cytoplasm] + L-methionine-R-sulfoxide [periplasm] → ADP [cytoplasm] + proton [cytoplasm] + L-methionine-R-sulfoxide [cytoplasm] + hydrogenphosphate [cytoplasm]

197. L-Methionine Sulfoxide diffusion extracellular to periplasm
   L-Methionine Sulfoxide [extracellular] ⇌ L-Methionine Sulfoxide [periplasm]

198. L-methionine S-oxide transport via ABC system, periplasmatic
   ATP [cytoplasm] + Water [cytoplasm] + L-Methionine Sulfoxide [periplasm] → ADP [cytoplasm] + proton [cytoplasm] + L-Methionine Sulfoxide [cytoplasm] + hydrogenphosphate [cytoplasm]

199. D-Methionine diffusion extracellular to periplasm
   D-Methionine [extracellular] ⇌ D-Methionine [periplasm]

200. D-methionine transport via ABC system, periplasmatic
   ATP [cytoplasm] + Water [cytoplasm] + D-Methionine [periplasm] → ADP [cytoplasm] + proton [cytoplasm] + D-Methionine [cytoplasm] + hydrogenphosphate [cytoplasm]

201. L-methionine diffusion extracellular to periplasm
   L-methionine [extracellular] ⇌ L-methionine [periplasm]

202. L-methionine transport via ABC system, periplasmatic
   ATP [cytoplasm] + Water [cytoplasm] + L-methionine [periplasm] → ADP [cytoplasm] + proton [cytoplasm] + L-methionine [cytoplasm] + hydrogenphosphate [cytoplasm]

203. magnesium diffusion extracellular to periplasm
   magnesium [extracellular] ⇌ magnesium [periplasm]

204. magnesium transport via ABC system, periplasmatic
   ATP [cytoplasm] + Water [cytoplasm] + magnesium [periplasm] → ADP [cytoplasm] + proton [cytoplasm] + magnesium [cytoplasm] + hydrogenphosphate [cytoplasm]

205. magnesium transport in/out via permease (no H+), periplasmatic
   magnesium [cytoplasm] ⇌ magnesium [periplasm]

206. Mn2+ diffusion extracellular to periplasm
   Mn2+ [extracellular] ⇌ Mn2+ [periplasm]

207. manganese transport via ABC system, periplasmatic
   ATP [cytoplasm] + Water [cytoplasm] + Mn2+ [periplasm] → ADP [cytoplasm] + proton [cytoplasm] + Mn2+ [cytoplasm] + hydrogenphosphate [cytoplasm]

208. D-Mannitol diffusion extracellular to periplasm
   D-Mannitol [extracellular] ⇌ D-Mannitol [periplasm]

209. mannitol transport via PEP:Pyr PTS, periplasmatic
   D-Mannitol [periplasm] + Phosphoenolpyruvate [cytoplasm] → D-Mannitol 1-phosphate [cytoplasm] + Pyruvate [cytoplasm]

210. Sodium diffusion extracellular to periplasm
   Sodium [extracellular] ⇌ Sodium [periplasm]

211. sodium transport out via proton antiport, periplasmatic
   proton [periplasm] + Sodium [cytoplasm] → proton [cytoplasm] + Sodium [periplasm]

212. Transport of Ammonium ion, periplasmatic
   Ammonium [periplasm] ⇌ Ammonium [cytoplasm]

213. Ammonium diffusion extracellular to periplasm
   Ammonium [extracellular] ⇌ Ammonium [periplasm]

214. NMN diffusion extracellular to periplasm
   NMN [extracellular] ⇌ NMN [periplasm]

215. NMN permease, periplasmatic
   NMN [periplasm] → NMN [cytoplasm]

216. Nitrite diffusion extracellular to periplasm
   Nitrite [extracellular] ⇌ Nitrite [periplasm]

217. nitrite transport in via proton symport, reversible, periplasmatic
   proton [periplasm] + Nitrite [periplasm] ⇌ proton [cytoplasm] + Nitrite [cytoplasm]

218. Nitrate diffusion extracellular to periplasm
   Nitrate [extracellular] ⇌ Nitrate [periplasm]

219. nitrate transport in via proton symport, periplasmatic
   proton [periplasm] + Nitrate [periplasm] → proton [cytoplasm] + Nitrate [cytoplasm]

220. O2 transport in via diffusion, periplasmatic
   O2 [periplasm] → O2 [cytoplasm]

221. O2 diffusion extracellular to periplasm
   O2 [extracellular] ⇌ O2 [periplasm]

222. octadecanoate (n-C18:0) diffusion extracellular to periplasm
   octadecanoate (n-C18:0) [extracellular] ⇌ octadecanoate (n-C18:0) [periplasm]

223. Octadecanoate transport via proton symport, periplasmatic
   proton [periplasm] + octadecanoate (n-C18:0) [periplasm] → proton [cytoplasm] + octadecanoate (n-C18:0) [cytoplasm]

224. Oxalate secretion by diffusion, periplasmatic
   oxalate(2-) [cytoplasm] → oxalate(2-) [periplasm]

225. oxalate(2-) diffusion extracellular to periplasm
   oxalate(2-) [extracellular] ⇌ oxalate(2-) [periplasm]

226. Lead diffusion extracellular to periplasm
   Lead [extracellular] ⇌ Lead [periplasm]

227. Lead (Pb+2) ABC transporter, periplasmatic
   ATP [cytoplasm] + Water [cytoplasm] + Lead [cytoplasm] → ADP [cytoplasm] + proton [cytoplasm] + Lead [periplasm] + hydrogenphosphate [cytoplasm]

228. Protoheme diffusion extracellular to periplasm
   Protoheme [extracellular] ⇌ Protoheme [periplasm]

229. Heme transport via ABC system, periplasmatic
   ATP [cytoplasm] + Water [cytoplasm] + Protoheme [periplasm] → ADP [cytoplasm] + proton [cytoplasm] + Protoheme [cytoplasm] + hydrogenphosphate [cytoplasm]

230. L-phenylalanine diffusion extracellular to periplasm
   L-phenylalanine [extracellular] ⇌ L-phenylalanine [periplasm]

231. L-phenylalanine reversible transport via proton symport, periplasmatic
   proton [periplasm] + L-phenylalanine [periplasm] ⇌ proton [cytoplasm] + L-phenylalanine [cytoplasm]

232. phosphate transport via ABC system, periplasmatic
   ATP [cytoplasm] + Water [cytoplasm] + hydrogenphosphate [periplasm] → ADP [cytoplasm] + proton [cytoplasm] + 2 hydrogenphosphate [cytoplasm]

233. PIt6b irreversible, periplasmatic
   proton [periplasm] + hydrogenphosphate [periplasm] → proton [cytoplasm] + hydrogenphosphate [cytoplasm]

234. PIt7ir, periplasmatic
   3 Sodium [periplasm] + hydrogenphosphate [periplasm] → 3 Sodium [cytoplasm] + hydrogenphosphate [cytoplasm]

235. hydrogenphosphate diffusion extracellular to periplasm
   hydrogenphosphate [extracellular] ⇌ hydrogenphosphate [periplasm]

236. (R)-Pantothenate diffusion extracellular to periplasm
   (R)-Pantothenate [extracellular] ⇌ (R)-Pantothenate [periplasm]

237. Pantothenate sodium symporter, periplasmatic
   Sodium [periplasm] + (R)-Pantothenate [periplasm] → Sodium [cytoplasm] + (R)-Pantothenate [cytoplasm]

238. Diphosphate exporter, periplasmatic
   Diphosphate [cytoplasm] → Diphosphate [periplasm]

239. Diphosphate diffusion extracellular to periplasm
   Diphosphate [extracellular] ⇌ Diphosphate [periplasm]

240. Phenylpropanoate diffusion extracellular to periplasm
   Phenylpropanoate [extracellular] ⇌ Phenylpropanoate [periplasm]

241. 3-phenylpropionate transport via proton symport, reversible, periplasmatic
   proton [periplasm] + Phenylpropanoate [periplasm] ⇌ proton [cytoplasm] + Phenylpropanoate [cytoplasm]

242. L-proline diffusion extracellular to periplasm
   L-proline [extracellular] ⇌ L-proline [periplasm]

243. Transport of Proline via Pat4, periplasmatic
   L-proline [periplasm] ⇌ L-proline [cytoplasm]

244. L-proline transport via ABC system, periplasmatic
   ATP [cytoplasm] + Water [cytoplasm] + L-proline [periplasm] → ADP [cytoplasm] + proton [cytoplasm] + hydrogenphosphate [cytoplasm] + L-proline [cytoplasm]

245. L proline transport in via proton symport, periplasmatic
   proton [periplasm] + L-proline [periplasm] → proton [cytoplasm] + L-proline [cytoplasm]

246. Na+/Proline-L Symporter, periplasmatic
   Sodium [periplasm] + L-proline [periplasm] → Sodium [cytoplasm] + L-proline [cytoplasm]

247. Putrescine diffusion extracellular to periplasm
   Putrescine [extracellular] ⇌ Putrescine [periplasm]

248. Putrescine-ABC transport, periplasmatic, EC 3.6.3.31
   ATP [cytoplasm] + Water [cytoplasm] + Putrescine [periplasm] → ADP [cytoplasm] + proton [cytoplasm] + hydrogenphosphate [cytoplasm] + Putrescine [cytoplasm]

249. D-ribose diffusion extracellular to periplasm
   D-ribose [extracellular] ⇌ D-ribose [periplasm]

250. D-ribose transport via ABC system, periplasmatic, EC 3.6.3.17
   ATP [cytoplasm] + Water [cytoplasm] + D-ribose [periplasm] → ADP [cytoplasm] + proton [cytoplasm] + hydrogenphosphate [cytoplasm] + D-ribose [cytoplasm]

251. D-ribose transport out via ABC system, periplasmatic
   ATP [cytoplasm] + Water [cytoplasm] + D-ribose [cytoplasm] → ADP [cytoplasm] + proton [cytoplasm] + hydrogenphosphate [cytoplasm] + D-ribose [periplasm]

252. Salicin diffusion extracellular to periplasm
   Salicin [extracellular] ⇌ Salicin [periplasm]

253. salicin transport via PEP:Pyr PTS, periplasmatic
   Phosphoenolpyruvate [cytoplasm] + Salicin [periplasm] → Pyruvate [cytoplasm] + Salicin 6-phosphate [cytoplasm]

254. D-glucitol diffusion extracellular to periplasm
   D-glucitol [extracellular] ⇌ D-glucitol [periplasm]

255. D sorbitol transport via PEPPyr PTS, periplasmatic
   Phosphoenolpyruvate [cytoplasm] + D-glucitol [periplasm] → Pyruvate [cytoplasm] + D-Sorbitol 6-phosphate [cytoplasm]

256. D-serine diffusion extracellular to periplasm
   D-serine [extracellular] ⇌ D-serine [periplasm]

257. d_Serine transport via proton symport, periplasmatic
   proton [periplasm] + D-serine [periplasm] ⇌ proton [cytoplasm] + D-serine [cytoplasm]

258. L-serine diffusion extracellular to periplasm
   L-serine [extracellular] ⇌ L-serine [periplasm]

259. L-serine reversible transport via proton symport, periplasmatic
   proton [periplasm] + L-serine [periplasm] ⇌ proton [cytoplasm] + L-serine [cytoplasm]

260. Siroheme diffusion extracellular to periplasm
   Siroheme [extracellular] ⇌ Siroheme [periplasm]

261. Siroheme transport via ABC system, periplasmatic
   ATP [cytoplasm] + Water [cytoplasm] + Siroheme [periplasm] → ADP [cytoplasm] + proton [cytoplasm] + hydrogenphosphate [cytoplasm] + Siroheme [cytoplasm]

262. sulfate diffusion extracellular to periplasm
   sulfate [extracellular] ⇌ sulfate [periplasm]

263. sulfate transport via ABC system, periplasmatic, EC 3.6.3.25
   ATP [cytoplasm] + Water [cytoplasm] + sulfate [periplasm] → ADP [cytoplasm] + proton [cytoplasm] + hydrogenphosphate [cytoplasm] + sulfate [cytoplasm]

264. Spermidine diffusion extracellular to periplasm
   Spermidine [extracellular] ⇌ Spermidine [periplasm]

265. spermidine transport via ABC system, periplasmatic, EC 3.6.3.31
   ATP [cytoplasm] + Water [cytoplasm] + Spermidine [periplasm] → ADP [cytoplasm] + proton [cytoplasm] + hydrogenphosphate [cytoplasm] + Spermidine [cytoplasm]

266. Succinate diffusion extracellular to periplasm
   Succinate [extracellular] ⇌ Succinate [periplasm]

267. succinate transport via proton symport (2 H), periplasmatic
   2 proton [periplasm] + Succinate [periplasm] → 2 proton [cytoplasm] + Succinate [cytoplasm]

268. succinate transport via proton symport, periplasmatic
   proton [periplasm] + Succinate [periplasm] ⇌ proton [cytoplasm] + Succinate [cytoplasm]

269. Succintate transport via proton symport (3 H), periplasmatic
   3 proton [periplasm] + Succinate [periplasm] → 3 proton [cytoplasm] + Succinate [cytoplasm]

270. Sucrose diffusion extracellular to periplasm
   Sucrose [extracellular] ⇌ Sucrose [periplasm]

271. sucrose transport via PEP:Pyr PTS, periplasmatic
   Phosphoenolpyruvate [cytoplasm] + Sucrose [periplasm] → Pyruvate [cytoplasm] + Sucrose 6-phosphate [cytoplasm]

272. Thiamin diffusion extracellular to periplasm
   Thiamin [extracellular] ⇌ Thiamin [periplasm]

273. thiamine transport via ABC system, periplasmatic
   ATP [cytoplasm] + Water [cytoplasm] + Thiamin [periplasm] → ADP [cytoplasm] + proton [cytoplasm] + hydrogenphosphate [cytoplasm] + Thiamin [cytoplasm]

274. Thymidine diffusion extracellular to periplasm
   Thymidine [extracellular] ⇌ Thymidine [periplasm]

275. Thymidine Transport in via Proton Symport Reversible, periplasmatic
   proton [periplasm] + Thymidine [periplasm] ⇌ proton [cytoplasm] + Thymidine [cytoplasm]

276. Trehalose diffusion extracellular to periplasm
   Trehalose [extracellular] ⇌ Trehalose [periplasm]

277. trehalose transport via PEP:Pyr PTS, periplasmatic, EC 2.7.1.69
   Phosphoenolpyruvate [cytoplasm] + Trehalose [periplasm] → Pyruvate [cytoplasm] + alpha,alpha-Trehalose 6-phosphate [cytoplasm]

278. L-tryptophan diffusion extracellular to periplasm
   L-tryptophan [extracellular] ⇌ L-tryptophan [periplasm]

279. L-tryptophan reversible transport via proton symport, periplasmatic
   proton [periplasm] + L-tryptophan [periplasm] ⇌ proton [cytoplasm] + L-tryptophan [cytoplasm]

280. thiosulfate(2-) diffusion extracellular to periplasm
   thiosulfate(2-) [extracellular] ⇌ thiosulfate(2-) [periplasm]

281. thiosulfate transport via ABC system, periplasmatic, EC 3.6.3.25
   ATP [cytoplasm] + Water [cytoplasm] + thiosulfate(2-) [periplasm] → ADP [cytoplasm] + proton [cytoplasm] + hydrogenphosphate [cytoplasm] + thiosulfate(2-) [cytoplasm]

282. tetradecanoate (n-C14:0) diffusion extracellular to periplasm
   tetradecanoate (n-C14:0) [extracellular] ⇌ tetradecanoate (n-C14:0) [periplasm]

283. Tetradecanoate transport via proton symport, periplasmatic
   proton [periplasm] + tetradecanoate (n-C14:0) [periplasm] → proton [cytoplasm] + tetradecanoate (n-C14:0) [cytoplasm]

284. L-tyrosine diffusion extracellular to periplasm
   L-tyrosine [extracellular] ⇌ L-tyrosine [periplasm]

285. L-tyrosine reversible transport via proton symport, periplasmatic
   proton [periplasm] + L-tyrosine [periplasm] ⇌ proton [cytoplasm] + L-tyrosine [cytoplasm]

286. uracil diffusion extracellular to periplasm
   uracil [extracellular] ⇌ uracil [periplasm]

287. uracil transport in via proton symport, periplasmatic
   proton [periplasm] + uracil [periplasm] → proton [cytoplasm] + uracil [cytoplasm]

288. Uridine diffusion extracellular to periplasm
   Uridine [extracellular] ⇌ Uridine [periplasm]

289. Uridine Transport in via Proton Symport Reversible, periplasmatic
   proton [periplasm] + Uridine [periplasm] ⇌ proton [cytoplasm] + Uridine [cytoplasm]

290. L-valine diffusion extracellular to periplasm
   L-valine [extracellular] ⇌ L-valine [periplasm]

291. L-valine reversible transport via proton symport, periplasmatic
   proton [periplasm] + L-valine [periplasm] ⇌ proton [cytoplasm] + L-valine [cytoplasm]

292. Xanthine diffusion extracellular to periplasm
   Xanthine [extracellular] ⇌ Xanthine [periplasm]

293. xanthine transport in via proton symport, periplasmatic
   proton [periplasm] + Xanthine [periplasm] → proton [cytoplasm] + Xanthine [cytoplasm]

294. xanthosine diffusion extracellular to periplasm
   xanthosine [extracellular] ⇌ xanthosine [periplasm]

295. Xanthosine transport via proton symport (periplasm), periplasmatic
   proton [periplasm] + xanthosine [periplasm] ⇌ proton [cytoplasm] + xanthosine [cytoplasm]

296. aldehydo-D-xylose diffusion extracellular to periplasm
   aldehydo-D-xylose [extracellular] ⇌ aldehydo-D-xylose [periplasm]

297. D-xylose transport via ABC system, periplasmatic
   ATP [cytoplasm] + Water [cytoplasm] + aldehydo-D-xylose [periplasm] → ADP [cytoplasm] + proton [cytoplasm] + hydrogenphosphate [cytoplasm] + aldehydo-D-xylose [cytoplasm]